# mTOR signaling pathway - Hemitrygon akajei (red stingray)
KEGG pathway haka04150
Organism: Hemitrygon akajei (red stingray) (Eukaryotes > Animals > other Vertebrates > Cartilaginous fishes)
Derived from the reference map by orthology, which does not show that the pathway is active here.
Class: Environmental Information Processing > Signal transduction

Interactions and regulation (reference wiring, genes placed by orthology):
* Key: -> activation, -| inhibition, => induced expression, =| repressed expression, --- binding, -+- dissociation, ..> indirect effect, -/- lost interaction, ... state change.
* L-Leucine -| 140715860 [SESN2]
* 140715860 [SESN2] -| mios group (mios, seh1l, wdr24, wdr59, sec13, 140719348 [WDR24])
* mios group -| depdc5/nprl2/nprl3
* depdc5/nprl2/nprl3 -| rraga
* rraga --- rragca/140733264 [RRAGC_D]
* L-Arginine -| 140738420 [CASTOR1]
* 140738420 [CASTOR1] -| mios group
* 140738420 [CASTOR1] --- 140731770 [CASTOR2]
* slc7a5 --- 140729981 [SLC3A2]
* AMP -> prkaa2
* prkaa2 -> the complex of tsc1b/tsc2 + tbc1d7 (phosphorylation)
* prkaa2 -| mtor (phosphorylation)
* the complex of tsc1b/tsc2 + tbc1d7 -| rheb/140741149 [RHEB]
* rheb/140741149 [RHEB] -> mtor
* mtor --- mlst8; telo2; rptor; tti1
* mtor -> clip1a; 140732135 [GRB10]; lpin2/lpin1a/140736113 [LPIN]; 140731592 [RPS6KB] (phosphorylation)
* mtor -| ulk1b/ulk2 (phosphorylation)
* telo2 --- tti1
* 140731592 [RPS6KB] -> eif4ba; rps6 (phosphorylation)
* the complex of stk11 + strada/stradb + cab39/140727936 [CAB39] -> prkaa2 (phosphorylation)
* slc38a9 -> lamtor1 group (lamtor1, lamtor2, lamtor3, lamtor4)
* lamtor1 group -> the complex of rraga + rragca/140733264 [RRAGC_D]
* the complex of rraga + rragca/140733264 [RRAGC_D] -> mtor
* atp6v1ab group (atp6v1ab, atp6v1b2a, atp6v1c1a, atp6v1d, atp6v1e1b, atp6v1f, atp6v1g1, atp6v1h, 140733625 [ATPeV1B], 140733501 [ATPeV1C], 140720127 [ATPeV1G], 140737200 [ATPeV1G]) -> lamtor1 group
* fnip1/140726510 [FNIP2] -> the complex of rraga + rragca/140733264 [RRAGC_D]
* 140728830 [SKP2] -| rraga (ubiquitination)
* rnf152 -| rraga (ubiquitination)
* wnt1 group (wnt1, wnt2bb, wnt2, wnt3a, wnt4, wnt5b, wnt5a, wnt6b, wnt7aa, wnt9a, wnt10a, wnt10b, wnt16, 140741145 [WNT6], 140734764 [WNT7], 140741050 [WNT9]) -> the complex of fzd4 group (fzd4, fzd8a, 140732210 [FZD1_7], 140741026 [FZD2], 140733404 [FZD3], 140728190 [FZD5_8], 140730902 [FZD6], 140731813 [FZD9_10]) + lrp5/lrp6
* the complex of fzd4 group + lrp5/lrp6 -> dvl3b/140718370 [DVL]
* dvl3b/140718370 [DVL] -| gsk3ba
* gsk3ba -> the complex of tsc1b/tsc2 + tbc1d7 (phosphorylation)
* fzd4 group --- lrp5/lrp6
* ikbkb -| the complex of tsc1b/tsc2 + tbc1d7 (phosphorylation)
* ddit4 -> the complex of tsc1b/tsc2 + tbc1d7
* deptor/140736059 [DEPTOR] -| mtor
* 140715319 [PTEN] -| Phosphatidylinositol-3,4,5-trisphosphate (phosphorylation)
* Phosphatidylinositol-3,4,5-trisphosphate -> 140735622 [PDPK1]
* 140735622 [PDPK1] -> akt3a/140716503 [AKT] (phosphorylation)
* akt3a/140716503 [AKT] -> chuk
* akt3a/140716503 [AKT] -| akt1s1; the complex of tsc1b/tsc2 + tbc1d7 (phosphorylation)
* akt1s1 -| rptor; mtor
* chuk -> mtor (phosphorylation)
* mtor --- 140728898 [RICTOR]
* mtor -> rhoaa/rhocb/140715933 [RHOA]; 140714804 [PRKCA]/140735836 [PRKCB]/140716017 [PRKCG]; sgk1/140715905 [SGK1] (phosphorylation)
* 140728898 [RICTOR] --- mapkap1
* igf1/140728757 [INS] -> igf1ra/140739834 [INSR]
* igf1ra/140739834 [INSR] -> 140714970 [GRB2]; irs1/140729802 [IRS1]
* 140714970 [GRB2] -> sos2/140730717 [SOS]
* sos2/140730717 [SOS] -> 140729768 [HRAS]/140731969 [NRAS]
* 140729768 [HRAS]/140731969 [NRAS] -> braf/raf1b
* braf/raf1b -> map2k1/map2k2a (phosphorylation)
* map2k1/map2k2a -> mapk1 (phosphorylation)
* mapk1 -> rps6ka1 group (rps6ka1, rps6ka2, rps6kal, 140727909 [RPS6KA]) (phosphorylation)
* mapk1 -| the complex of tsc1b/tsc2 + tbc1d7 (phosphorylation)
* rps6ka1 group -| the complex of tsc1b/tsc2 + tbc1d7 (phosphorylation)
* irs1/140729802 [IRS1] -> pik3cd group (pik3cd, pik3cb, pik3r1, pik3r3b, 140729246 [PIK3CA_B_D]) (phosphorylation)
* pik3cd group -> Phosphatidylinositol-3,4,5-trisphosphate
* pik3cd group -> mtor (phosphorylation)
* 140732135 [GRB10] -| igf1ra/140739834 [INSR]
* 140731592 [RPS6KB] -| irs1/140729802 [IRS1] (phosphorylation)

Genes:
* wnt2bb (140717237): wingless-type MMTV integration site family, member 2 [K00182]
* wnt2 (140734038): wingless-type MMTV integration site family, member 2 [K00182]
* wnt3a (140729342): protein Wnt-3a [K00312]
* wnt4 (140718252): wingless-type MMTV integration site family, member 4 [K00408]
* wnt5b (140734778): wingless-type MMTV integration site family, member 5 [K00444]
* wnt5a (140741809): wingless-type MMTV integration site family, member 5 [K00444]
* wnt6b (140728045): wingless-type MMTV integration site family, member 6 [K00445]
* 140741145: wingless-type MMTV integration site family, member 6 [K00445]
* 140734764: wingless-type MMTV integration site family, member 7 [K00572]
* wnt7aa (140741784): wingless-type MMTV integration site family, member 7 [K00572]
* pik3cd (140718455): phosphatidylinositol-4,5-bisphosphate 3-kinase catalytic subunit alpha/beta/delta [K00922; EC 2.7.1.153]
* pik3cb (140725452): phosphatidylinositol-4,5-bisphosphate 3-kinase catalytic subunit alpha/beta/delta [K00922; EC 2.7.1.153]
* 140729246: phosphatidylinositol-4,5-bisphosphate 3-kinase catalytic subunit alpha/beta/delta [K00922; EC 2.7.1.153]
* wnt9a (140729333): wingless-type MMTV integration site family, member 9 [K01064]
* 140741050: wingless-type MMTV integration site family, member 9 [K01064]
* 140715319: phosphatidylinositol-3,4,5-trisphosphate 3-phosphatase and dual-specificity protein phosphatase PTEN [K01110; EC 3.1.3.16, 3.1.3.48, 3.1.3.67]
* wnt10a (140728044): wingless-type MMTV integration site family, member 10 [K01357]
* wnt10b (140741624): wingless-type MMTV integration site family, member 10 [K01357]
* wnt16 (140734888): wingless-type MMTV integration site family, member 16 [K01558]
* atp6v1h (140726265): V-type H+-transporting ATPase subunit H [K02144]
* atp6v1ab (140716288): V-type H+-transporting ATPase subunit A [K02145; EC 7.1.2.2]
* atp6v1b2a (140715507): V-type H+-transporting ATPase subunit B [K02147]
* 140733625: V-type H+-transporting ATPase subunit B [K02147]
* atp6v1c1a (140730589): V-type H+-transporting ATPase subunit C [K02148]
* 140733501: V-type H+-transporting ATPase subunit C [K02148]
* atp6v1d (140725125): V-type H+-transporting ATPase subunit D [K02149]
* atp6v1e1b (140734829): V-type H+-transporting ATPase subunit E [K02150]
* atp6v1f (140738825): V-type H+-transporting ATPase subunit F [K02151]
* 140720127: V-type H+-transporting ATPase subunit G [K02152]
* atp6v1g1 (140731130): V-type H+-transporting ATPase subunit G [K02152]
* 140737200: V-type H+-transporting ATPase subunit G [K02152]
* 140741026: frizzled 2 [K02235]
* 140733404: frizzled 3 [K02329]
* 140718370: segment polarity protein dishevelled [K02353]
* dvl3b (140725778): segment polarity protein dishevelled [K02353]
* fzd4 (140726683): frizzled 4 [K02354]
* 140728190: frizzled 5/8 [K02375]
* fzd8a (140732332): frizzled 5/8 [K02375]
* 140730902: frizzled 6 [K02376]
* 140732210: frizzled 1/7 [K02432]
* pik3r1 (140728983): phosphoinositide-3-kinase regulatory subunit alpha/beta/delta [K02649]
* pik3r3b (140736929): phosphoinositide-3-kinase regulatory subunit alpha/beta/delta [K02649]
* 140714804: classical protein kinase C alpha type [K02677; EC 2.7.11.13]
* 140729768: GTPase HRas [K02833]
* 140731813: frizzled 9/10 [K02842]
* rps6 (140742063): small subunit ribosomal protein S6e [K02991]
* lrp5 (140729622): low density lipoprotein receptor-related protein 5/6 [K03068]
* lrp6 (140734833): low density lipoprotein receptor-related protein 5/6 [K03068]
* gsk3ba (140727689): glycogen synthase kinase 3 beta [K03083; EC 2.7.11.26]
* sos2 (140724950): son of sevenless [K03099]
* 140730717: son of sevenless [K03099]
* 140722198: tumor necrosis factor-like [K03156]
* 140731132: tumor necrosis factor ligand superfamily member 6-like [K03156]
* 140738237: tumor necrosis factor-like [K03156]
* wnt1 (140741146): wingless-type MMTV integration site family, member 1 [K03209]
* eif4ba (140741161): translation initiation factor 4B [K03258]
* eif4e1c (140715241): translation initiation factor 4E [K03259]
* eif4e2 (140725608): translation initiation factor 4E [K03259]
* eif4eb (140726271): translation initiation factor 4E [K03259]
* 140729341: translation initiation factor 4E [K03259]
* 140739599: translation initiation factor 4E [K03259]
* 140728830: F-box and leucine-rich repeat protein 1 (S-phase kinase-associated protein 2) [K03875]
* 140714970: growth factor receptor-bound protein 2 [K04364]
* braf (140734667): B-Raf proto-oncogene serine/threonine-protein kinase [K04365; EC 2.7.11.1]
* raf1b (140741764): RAF proto-oncogene serine/threonine-protein kinase [K04366; EC 2.7.11.1]
* map2k1 (140718680): mitogen-activated protein kinase kinase 1 [K04368; EC 2.7.12.2]
* map2k2a (140740022): mitogen-activated protein kinase kinase 2 [K04369; EC 2.7.12.2]
* lamtor3 (140726262): ragulator complex protein LAMTOR3 [K04370]
* mapk1 (140732958): mitogen-activated protein kinase 1/3 [K04371; EC 2.7.11.24]
* rps6ka1 (140719647): ribosomal protein S6 kinase alpha-1/2/3/6 [K04373; EC 2.7.11.1]
* 140727909: ribosomal protein S6 kinase alpha-1/2/3/6 [K04373; EC 2.7.11.1]
* rps6ka2 (140730529): ribosomal protein S6 kinase alpha-1/2/3/6 [K04373; EC 2.7.11.1]
* rps6kal (140734523): ribosomal protein S6 kinase alpha-1/2/3/6 [K04373; EC 2.7.11.1]
* 140716503: RAC serine/threonine-protein kinase [K04456; EC 2.7.11.1]
* akt3a (140730283): RAC serine/threonine-protein kinase [K04456; EC 2.7.11.1]
* chuk (140714306): inhibitor of nuclear factor kappa-B kinase subunit alpha [K04467; EC 2.7.11.10]
* 140715933: Ras homolog gene family, member A [K04513]
* rhoaa (140716057): Ras homolog gene family, member A [K04513]
* rhocb (140717232): Ras homolog gene family, member A [K04513]
* 140728757: insulin-like [K04526]
* 140739834: insulin receptor [K04527; EC 2.7.10.1]
* 140731592: ribosomal protein S6 kinase beta [K04688; EC 2.7.11.1]
* igf1ra (140714363): insulin-like growth factor 1 receptor [K05087; EC 2.7.10.1]
* igf1 (140734972): (RefSeq) insulin-like growth factor I [K05459]
* 140735622: 3-phosphoinositide dependent protein kinase-1 [K06276; EC 2.7.11.1]
* 140729981: solute carrier family 3, member 2 [K06519]
* prkaa2 (140737009): 5'-AMP-activated protein kinase, catalytic alpha subunit [K07198; EC 2.7.11.31]
* mtor (140718213): serine/threonine-protein kinase mTOR [K07203; EC 2.7.11.1]
* rptor (140714752): regulatory associated protein of mTOR [K07204]
* tsc1b (140731087): tuberous sclerosis 1 [K07206]
* tsc2 (140735316): tuberous sclerosis 2 [K07207]
* rheb (140732384): Ras homolog enriched in brain [K07208]
* 140741149: Ras homolog enriched in brain [K07208]
* ikbkb (140733357): inhibitor of nuclear factor kappa-B kinase subunit beta [K07209; EC 2.7.11.10]
* stk11 (140739762): serine/threonine-protein kinase 11 [K07298; EC 2.7.11.1]
* 140731969: GTPase NRas [K07828]
* mlst8 (140735687): target of rapamycin complex subunit LST8 [K08266]
* 140728898: rapamycin-insensitive companion of mTOR [K08267]
* ulk2 (140731620): serine/threonine-protein kinase ULK2 [K08269; EC 2.7.11.1]
* ddit4 (140714286): DNA-damage-inducible transcript 4 [K08270]
* strada (140741082): STE20-related kinase adapter protein alpha [K08271]
* cab39 (140725440): calcium binding protein 39 [K08272]
* 140727936: calcium binding protein 39 [K08272]
* clip1a (140738337): CAP-Gly domain-containing linker protein 1 [K10421]
* telo2 (140735237): telomere length regulation protein [K11137]
* 140715905: serum/glucocorticoid-regulated kinase 1 [K13302; EC 2.7.11.1]
* sgk1 (140733251): serum/glucocorticoid-regulated kinase 1 [K13302; EC 2.7.11.1]
* slc7a5 (140740718): solute carrier family 7 (L-type amino acid transporter), member 5 [K13780]
* sec13 (140741930): protein transport protein SEC13 [K14004]
* seh1l (140728219): nucleoporin SEH1 [K14299]
* slc38a9 (140737797): solute carrier family 38 (sodium-coupled neutral amino acid transporter), member 9 [K14995]
* rnf152 (140713772): E3 ubiquitin-protein ligase RNF152 [K15705; EC 2.3.2.27]
* lpin2 (140726826): phosphatidate phosphatase LPIN [K15728; EC 3.1.3.4]
* lpin1a (140733507): phosphatidate phosphatase LPIN [K15728; EC 3.1.3.4]
* 140736113: phosphatidate phosphatase LPIN [K15728; EC 3.1.3.4]
* irs1 (140725658): insulin receptor substrate 1 [K16172]
* 140729802: insulin receptor substrate 1 [K16172]
* akt1s1 (140719169): proline-rich AKT1 substrate 1 [K16184]
* rraga (140734414): Ras-related GTP-binding protein A/B [K16185]
* rragca (140719612): Ras-related GTP-binding protein C/D [K16186]
* 140733264: Ras-related GTP-binding protein C/D [K16186]
* stradb (140728199): STE20-related kinase adapter protein beta [K17532]
* 140735836: classical protein kinase C beta type [K19662; EC 2.7.11.13]
* 140716017: classical protein kinase C gamma type [K19663; EC 2.7.11.13]
* 140732135: growth factor receptor-bound protein 10 [K20064]
* 140715860: sestrin 2 [K20394]
* tbc1d7 (140713594): TBC1 domain family member 7 [K20396]
* lamtor1 (140727100): ragulator complex protein LAMTOR1 [K20397]
* lamtor2 (140735822): ragulator complex protein LAMTOR2 [K20398]
* lamtor4 (140729312): ragulator complex protein LAMTOR4 [K20399]
* fnip1 (140739161): folliculin-interacting protein 1 [K20400]
* 140726510: folliculin-interacting protein 2 [K20401]
* deptor (140716324): DEP domain-containing mTOR-interacting protein [K20402]
* 140736059: DEP domain-containing mTOR-interacting protein [K20402]
* tti1 (140735831): TELO2-interacting protein 1 [K20403]
* depdc5 (140732926): SEA/GATOR complex protein SEA1/DEPDC5 [K20404]
* nprl2 (140741943): nitrogen permease regulator 2 [K20405]
* nprl3 (140715823): nitrogen permease regulator 3 [K20406]
* mios (140732052): SEA/GATOR complex protein SEA4/MIOS [K20407]
* 140719348: SEA/GATOR complex protein SEA2/WDR24 [K20408]
* wdr24 (140735389): SEA/GATOR complex protein SEA2/WDR24 [K20408]
* wdr59 (140740520): SEA/GATOR complex protein SEA3/WDR59 [K20409]
* mapkap1 (140731180): target of rapamycin complex 2 subunit MAPKAP1/AVO1 [K20410]
* ulk1b (140730909): serine/threonine-protein kinase ULK1 [K21357; EC 2.7.11.1]
* 140738420: cytosolic arginine sensor for mTORC1 subunit 1 [K23080]
* 140731770: cytosolic arginine sensor for mTORC1 subunit 2 [K23081]
